A KEGG organism pathway
Organism: Leptonychotes weddellii (Weddell seal) (Eukaryotes > Animals > Mammals > Carnivora)
Genes are placed on KEGG's reference pathway by orthology. The organism may not use every step.

Interactions and regulation (reference wiring, genes placed by orthology):
  The complex of EEA1 + RAB5A/RAB5B/RAB5C binds PIK3C3.
  The complex of DYNC2H1 group (DYNC2H1, DYNC1I1, DYNC1I2, DYNC1LI1, DYNC1LI2) + RAB7A/RAB7B + RILP binds the complex of TUBA8 group (TUBA8, TUBA4A, TUBAL3, 102729798 [TUBA], 102731290 [TUBA], 102739419 [TUBA], 102739727 [TUBA], 102742040 [TUBA], 102743405 [TUBA]) + TUBB2B group (TUBB2B, TUBB, TUBB4A, TUBB4B, TUBB3, TUBB6, TUBB1, 102725609 [TUBB], 102742056 [TUBB]).
  TUBA8 group binds TUBB2B group.

Genes:
  PIK3C3 (102740754): phosphatidylinositol 3-kinase catalytic subunit type 3 [K00914; EC 2.7.1.137]
  PIKFYVE (102750326): 1-phosphatidylinositol 3-phosphate 5-kinase [K00921; EC 2.7.1.150]
  PIK3CB (102738988): phosphatidylinositol 4,5-bisphosphate 3-kinase catalytic subunit beta isoform isoform X1 [K00922; EC 2.7.1.153]
  PIK3CD (102743753): phosphatidylinositol 4,5-bisphosphate 3-kinase catalytic subunit delta isoform isoform X4 [K00922; EC 2.7.1.153]
  PIK3CA (102749194): phosphatidylinositol 4,5-bisphosphate 3-kinase catalytic subunit alpha isoform [K00922; EC 2.7.1.153]
  ALPI (102738882): intestinal-type alkaline phosphatase [K01077; EC 3.1.3.1]
  ALPL (102746008): alkaline phosphatase, tissue-nonspecific isozyme isoform X2 [K01077; EC 3.1.3.1]
  102725822: cathepsin G [K01319; EC 3.4.21.20]
  102729363: LOW QUALITY PROTEIN: neutrophil elastase [K01327; EC 3.4.21.37]
  CTSB (102749422): cathepsin B [K01363; EC 3.4.22.1]
  CTSV (102727326): cathepsin L2 isoform X1 [K01365; EC 3.4.22.15]
  102737819: cathepsin L1-like [K01365; EC 3.4.22.15]
  102738423: cathepsin L1-like [K01365; EC 3.4.22.15]
  102741062: cathepsin L1-like [K01365; EC 3.4.22.15]
  102741363: LOW QUALITY PROTEIN: cathepsin L1-like [K01365; EC 3.4.22.15]
  CTSS (102730297): cathepsin S isoform X1 [K01368; EC 3.4.22.27]
  CTSK (102747919): cathepsin K [K01371; EC 3.4.22.38]
  CTSD (102728100): cathepsin D [K01379; EC 3.4.23.5]
  MMP8 (102726871): neutrophil collagenase [K01402; EC 3.4.24.34]
  MMP9 (102732892): matrix metalloproteinase-9 [K01403; EC 3.4.24.35]
  DNM3 (102733578): dynamin-3 isoform X4 [K01528; EC 3.6.5.5]
  DNM1 (102746716): dynamin-1 isoform X2 [K01528; EC 3.6.5.5]
  ATP6V1H (102749001): V-type proton ATPase subunit H [K02144]
  ATP6V1A (102736081): V-type proton ATPase catalytic subunit A [K02145; EC 7.1.2.2]
  ATP6V0D2 (102737727): V-type proton ATPase subunit d 2 [K02146]
  102743194: V-type proton ATPase subunit d 2-like [K02146]
  ATP6V0D1 (102745898): V-type proton ATPase subunit d 1 [K02146]
  ATP6V1B2 (102729771): V-type H+-transporting ATPase subunit B [K02147]
  ATP6V1B1 (102736931): V-type H+-transporting ATPase subunit B [K02147]
  ATP6V1C1 (102730985): V-type H+-transporting ATPase subunit C [K02148]
  ATP6V1C2 (102748569): V-type H+-transporting ATPase subunit C [K02148]
  115945039: V-type H+-transporting ATPase subunit C [K02148]
  102738824: V-type H+-transporting ATPase subunit D [K02149]
  ATP6V1D (102739084): V-type H+-transporting ATPase subunit D [K02149]
  102727271: V-type H+-transporting ATPase subunit E [K02150]
  102727975: V-type H+-transporting ATPase subunit E [K02150]
  ATP6V1E1 (102734199): V-type H+-transporting ATPase subunit E [K02150]
  ATP6V1E2 (102749586): V-type H+-transporting ATPase subunit E [K02150]
  ATP6V1F (102734846): V-type H+-transporting ATPase subunit F [K02151]
  ATP6V1G1 (102727916): V-type H+-transporting ATPase subunit G [K02152]
  102730118: V-type H+-transporting ATPase subunit G [K02152]
  ATP6V1G3 (102745727): V-type H+-transporting ATPase subunit G [K02152]
  ATP6V0E1 (102735952): V-type H+-transporting ATPase subunit e [K02153]
  ATP6V0E2 (102736747): V-type H+-transporting ATPase subunit e [K02153]
  ATP6V0E1 (102747879): V-type H+-transporting ATPase subunit e [K02153]
  TCIRG1 (102728770): V-type proton ATPase 116 kDa subunit a isoform X1 [K02154]
  ATP6V0A2 (102743875): V-type proton ATPase 116 kDa subunit a [K02154]
  ATP6V0A1 (102749956): V-type proton ATPase 116 kDa subunit a [K02154]
  ATP6V0C (102749071): V-type proton ATPase 16 kDa proteolipid subunit [K02155]
  PIK3R2 (102726443): phosphatidylinositol 3-kinase regulatory subunit beta [K02649]
  PIK3R3 (102728383): phosphoinositide-3-kinase regulatory subunit alpha/beta/delta [K02649]
  PIK3R1 (102751021): phosphatidylinositol 3-kinase regulatory subunit alpha isoform X1 [K02649]
  ATP6V0B (102734147): V-type proton ATPase 21 kDa proteolipid subunit isoform X1 [K03661]
  ATP6AP1 (102745472): V-type proton ATPase subunit S1 [K03662]
  C3 (102735244): complement C3 [K03990]
  MBL2 (102747906): mannose-binding lectin [K03991]
  CD14 (102741458): monocyte differentiation antigen CD14 [K04391]
  RAC1 (102733229): ras-related C3 botulinum toxin substrate 1 [K04392]
  DCTN1 (102734471): dynactin 1 [K04648]
  COMP (102730707): cartilage oligomeric matrix protein [K04659]
  THBS3 (102732474): thrombospondin-3 isoform X1 [K04659]
  THBS4 (102736544): thrombospondin-4 [K04659]
  THBS2 (102750265): thrombospondin-2 [K04659]
  CFTR (102736525): cystic fibrosis transmembrane conductance regulator [K05031; EC 5.6.1.6]
  TLR1 (102738668): toll-like receptor 1 [K05398]
  TAP1 (102749278): antigen peptide transporter 1 [K05653; EC 7.4.2.14]
  TAP2 (102733853): antigen peptide transporter 2-like [K05654; EC 7.4.2.14]
  ACTG1 (102736013): actin, cytoplasmic 2 [K05692]
  ACTB (102744309): actin, cytoplasmic 1 [K05692]
  ITGB1 (102746281): integrin beta-1 [K05719]
  SYK (102734956): tyrosine-protein kinase SYK isoform X1 [K05855; EC 2.7.10.2]
  CD36 (102744985): platelet glycoprotein 4 [K06259]
  ITGAM (102728891): integrin alpha-M isoform X1 [K06461]
  102735873: low affinity immunoglobulin gamma Fc region receptor III-like [K06463]
  ITGB2 (102725651): integrin beta-2 [K06464]
  ITGA2 (102731760): integrin alpha-2 [K06481]
  ITGA5 (102745209): integrin alpha-5 [K06484]
  ITGAV (102735999): integrin alpha-V [K06487]
  ITGB3 (102740981): integrin beta-3 [K06493]
  CD63 (102728689): CD63 antigen [K06497]
  FCGR1A (102742870): high affinity immunoglobulin gamma Fc receptor I-like [K06498]
  LAMP1 (102734931): lysosome-associated membrane glycoprotein 1 [K06528]
  LAMP2 (102740624): lysosome-associated membrane glycoprotein 2 [K06528]
  MSR1 (102730290): macrophage scavenger receptor types I and II isoform X2 [K06558]
  MRC1 (102727922): macrophage mannose receptor 1 [K06560]
  PLA2R1 (102728058): secretory phospholipase A2 receptor [K06560]
  MRC2 (102734757): C-type mannose receptor 2 [K06560]
  CD209 (102743181): CD209 antigen-like protein E isoform X1 [K06563]
  102730025: HLA class I histocompatibility antigen, A-24 alpha chain-like [K06751]
  102735909: H-2 class I histocompatibility antigen, Q10 alpha chain-like isoform X1 [K06751]
  102736667: patr class I histocompatibility antigen, A-2 alpha chain [K06751]
  102746195: DLA class I histocompatibility antigen, A9/A9 alpha chain-like [K06751]
  102749162: LOW QUALITY PROTEIN: HLA class I histocompatibility antigen, alpha chain G-like [K06751]
  102733188: HLA class II histocompatibility antigen, DP alpha 1 chain-like isoform X1 [K06752]
  102734456: HLA class II histocompatibility antigen, DO alpha chain [K06752]
  102740784: HLA class II histocompatibility antigen, DR alpha chain [K06752]
  102741082: DLA class II histocompatibility antigen, DR-1 beta chain isoform X1 [K06752]
  102747192: HLA class II histocompatibility antigen, DQ alpha 1 chain-like [K06752]
  102747485: HLA class II histocompatibility antigen, DQ beta 2 chain isoform X1 [K06752]
  102748173: H-2 class II histocompatibility antigen, E-S beta chain-like [K06752]
  102748462: HLA class II histocompatibility antigen, DO beta chain isoform X2 [K06752]
  102750166: HLA class II histocompatibility antigen, DM beta chain [K06752]
  102750454: HLA class II histocompatibility antigen, DM alpha chain [K06752]
  102728044: protein transport protein SEC61 subunit gamma and related proteins [K07342]
  SEC61G (102746044): protein transport protein SEC61 subunit gamma and related proteins [K07342]
  102729798: LOW QUALITY PROTEIN: tubulin alpha-1A chain [K07374]
  102731290: tubulin alpha-8 chain [K07374]
  TUBA8 (102731699): tubulin alpha-8 chain isoform X1 [K07374]
  102739419: tubulin alpha-3 chain [K07374]
  102739727: tubulin alpha-3 chain [K07374]
  102742040: tubulin alpha-1C chain [K07374]
  102743405: LOW QUALITY PROTEIN: tubulin alpha chain-like [K07374]
  TUBA4A (102746509): tubulin alpha-4A chain [K07374]
  TUBAL3 (102749267): tubulin alpha chain-like 3 isoform X2 [K07374]
  102725609: tubulin beta-2B chain-like [K07375]
  TUBB2B (102726107): tubulin beta-2B chain [K07375]
  TUBB (102731055): tubulin beta chain [K07375]
  TUBB4A (102732430): tubulin beta-4A chain [K07375]
  TUBB4B (102733681): tubulin beta-4B chain [K07375]
  TUBB3 (102734540): tubulin beta-3 chain [K07375]
  102742056: LOW QUALITY PROTEIN: tubulin beta chain-like [K07375]
  TUBB6 (102743884): tubulin beta-6 chain isoform X1 [K07375]
  TUBB1 (102745281): tubulin beta-1 chain [K07375]
  RAC2 (102731700): ras-related C3 botulinum toxin substrate 2 isoform X1 [K07860]
  RAB27A (102732972): Ras-related protein Rab-27A [K07885]
  RAB5A (102744182): ras-related protein Rab-5A [K07887]
  RAB5B (102733719): ras-related protein Rab-5B [K07888]
  RAB5C (102749069): ras-related protein Rab-5C [K07889]
  RAB7A (102739018): ras-related protein Rab-7a [K07897; EC 3.6.5.2]
  RAB7B (102747786): Ras-related protein Rab-7B [K07898]
  CYBA (102748960): cytochrome b-245 light chain isoform X2 [K08009]
  NCF2 (102750007): neutrophil cytosol factor 2 [K08010]
  NCF1 (102735304): neutrophil cytosol factor 1 [K08011]
  NCF4 (102744191): neutrophil cytosol factor 4 isoform X2 [K08012]
  CANX (102726808): calnexin [K08054]
  CALR (102740350): calreticulin [K08057]
  PIK3R4 (102746909): phosphoinositide 3-kinase regulatory subunit 4 [K08333; EC 2.7.11.1]
  BECN2 (102750777): LOW QUALITY PROTEIN: beclin-2 [K08334]
  ATG12 (102731673): ubiquitin-like protein ATG12 isoform X1 [K08336]
  ATG7 (102741974): ubiquitin-like modifier-activating enzyme ATG7 [K08337]
  ATG5 (102732997): autophagy protein 5 [K08339]
  GABARAPL2 (102734169): gamma-aminobutyric acid receptor-associated protein-like 2 [K08341]
  GABARAP (102735874): gamma-aminobutyric acid receptor-associated protein [K08341]
  GABARAPL1 (102741567): gamma-aminobutyric acid receptor-associated protein-like 1 [K08341]
  ATG4C (102729724): LOW QUALITY PROTEIN: cysteine protease ATG4C [K08342; EC 3.4.22.-]
  ATG4B (102738464): cysteine protease ATG4B [K08342; EC 3.4.22.-]
  ATG4A (102748025): cysteine protease ATG4A isoform X1 [K08342; EC 3.4.22.-]
  ATG4D (102750465): cysteine protease ATG4D isoform X1 [K08342; EC 3.4.22.-]
  ATG3 (102732144): ubiquitin-like-conjugating enzyme ATG3 [K08343]
  102743442: ubiquitin-like-conjugating enzyme ATG3 [K08343]
  STX7 (102743272): syntaxin 7 [K08488]
  STX18 (102739646): syntaxin 18 [K08492]
  SNAP23 (102741953): synaptosomal-associated protein 23 [K08508]
  VAMP7 (102744024): vesicle-associated membrane protein 7 [K08515]
  102733946: vesicle transport protein SEC22 [K08517]
  OLR1 (102740969): oxidised low-density lipoprotein receptor 1 [K08763]
  SEC61B (102732145): protein transport protein SEC61 subunit beta [K09481]
  COLEC12 (102736876): collectin sub-family member 12 [K10062]
  SFTPA1 (102747609): pulmonary surfactant-associated protein A [K10067]
  SFTPD (102748798): pulmonary surfactant-associated protein D [K10068]
  CLEC7A (102740666): C-type lectin domain family 7 member A isoform X1 [K10074]
  M6PR (102742017): cation-dependent mannose-6-phosphate receptor [K10089]
  TLR2 (102737828): LOW QUALITY PROTEIN: toll-like receptor 2 [K10159]
  TLR4 (102749618): toll-like receptor 4 [K10160]
  TLR6 (102738975): toll-like receptor 6 [K10169]
  DYNC2H1 (102743779): dynein cytoplasmic 2 heavy chain [K10414]
  DYNC1I1 (102736746): dynein cytoplasmic 1 intermediate chain [K10415]
  DYNC1I2 (102747160): dynein cytoplasmic 1 intermediate chain [K10415]
  DYNC1LI1 (102732604): dynein cytoplasmic 1 light intermediate chain [K10416]
  DYNC1LI2 (102738561): dynein cytoplasmic 1 light intermediate chain [K10416]
  DYNC2LI1 (102743025): dynein cytoplasmic 2 light intermediate chain [K10417]
  102748249: dynein cytoplasmic 2 light intermediate chain [K10417]
  DYNLL1 (102727447): dynein light chain LC8-type [K10418]
  102737321: dynein light chain LC8-type [K10418]
  DYNLL2 (102750125): dynein light chain LC8-type [K10418]
  102731718: dynein light chain roadblock-type [K10419]
  DYNLRB1 (102741422): dynein light chain roadblock-type [K10419]
  DYNLRB2 (102743515): dynein light chain roadblock-type [K10419]
  DYNLT3 (102730675): dynein light chain Tctex-type 1/3 [K10420]
  DYNLT1 (102733984): dynein light chain Tctex-type 1/3 [K10420]
  102748951: dynein light chain Tctex-type 1/3 [K10420]
  DCTN2 (102748471): dynactin 2 [K10424]
  DCTN3 (102727401): dynactin 3 [K10425]
  DCTN3 (102734289): dynactin 3 [K10425]
  DCTN4 (102750833): dynactin 4 [K10426]
  DCTN5 (102736951): dynactin 5 [K10427]
  DCTN6 (102732933): dynactin 6 [K10428]
  MAP1LC3B (102730138): microtubule-associated proteins 1A/1B light chain 3B [K10435]
  102734654: microtubule-associated proteins 1A/1B light chain 3B [K10435]
  MAP1LC3A (102740933): microtubule-associated proteins 1A/1B light chain 3A [K10435]
  MAP1LC3C (102750490): microtubule-associated proteins 1A/1B light chain 3C [K10435]
  MPO (102738452): myeloperoxidase [K10789; EC 1.11.2.2]
  SEC61A2 (102733830): protein transport protein SEC61 subunit alpha [K10956]
  SEC61A1 (102740373): protein transport protein SEC61 subunit alpha [K10956]
  ANPEP (102731693): aminopeptidase N [K11140; EC 3.4.11.2]
  HGS (102736601): hepatocyte growth factor-regulated tyrosine kinase substrate [K12182]
  EEA1 (102726284): early endosome antigen 1 [K12478]
  FCGR2B (102736172): low affinity immunoglobulin gamma Fc region receptor II-b isoform X1 [K12560]
  NOS1 (102726309): nitric oxide synthase, brain [K13240; EC 1.14.13.39]
  STX4 (102750687): syntaxin 4 [K13502]
  VAMP2 (102733774): vesicle-associated membrane protein 2 [K13504]
  VAMP3 (102729199): vesicle-associated membrane protein 3 [K13505]
  STX12 (102747892): syntaxin 12/13 [K13813]
  CORO1A (102734567): coronin-1A [K13882]
  RILP (102744448): Rab-interacting lysosomal protein [K13883]
  MARCO (102750442): macrophage receptor with collagenous structure [K13884]
  SCARB1 (102742812): scavenger receptor class B member 1 isoform X1 [K13885]
  LYZ (102727947): lysozyme C precursor [K13915; EC 3.2.1.17]
  102735342: LOW QUALITY PROTEIN: lysozyme C, milk isozyme-like [K13915; EC 3.2.1.17]
  ALB (102736534): serum albumin [K16141]
  ACTR1B (102729128): centractin [K16575]
  ACTR1A (102747452): centractin [K16575]
  ACTR10 (102733111): actin-related protein 10 [K16576]
  THBS1 (102739409): thrombospondin-1 [K16857]
  LTF (102744926): lactotransferrin [K17283; EC 3.4.21.-]
  RUBCN (102751044): run domain Beclin-1 interacting and cysteine-rich containing protein [K19330]
  RABGEF1 (102737155): Rab5 GDP/GTP exchange factor [K20131]
  OSBPL2 (102727036): oxysterol-binding protein-related protein 1/2 [K20174]
  OSBPL1A (102747589): oxysterol-binding protein-related protein 1/2 [K20174]
  VPS11 (102729703): vacuolar protein sorting-associated protein 11 [K20179]
  VPS16 (102730938): vacuolar protein sorting-associated protein 16 [K20180]
  VPS18 (102742761): vacuolar protein sorting-associated protein 18 [K20181]
  VPS33A (102730781): vacuolar protein sorting-associated protein 33A [K20182]
  VPS39 (102747558): Vam6/Vps39-like protein vacuolar protein sorting-associated protein 39 [K20183]
  VPS41 (102745772): vacuolar protein sorting-associated protein 41 [K20184]
  MON1B (102729588): vacuolar fusion protein MON1 [K20195]
  MON1A (102747284): vacuolar fusion protein MON1 [K20195]
  ATG16L2 (102748428): autophagy-related protein 16-2 isoform X1 [K20868]
  LCN2 (102727127): lipocalin 2 [K21129]
  UVRAG (102733404): UV radiation resistance-associated gene protein [K21249]
  CYBB (102730373): cytochrome b-245 heavy chain [K21421; EC 1.-.-.-]
  HVCN1 (102743602): voltage-gated hydrogen channel 1 [K22644]
  DNM2 (102727427): dynamin-2 [K23484; EC 3.6.5.5]
  BPI (102743102): bactericidal permeability-increasing protein [K25374]
  TIMD4 (102735936): T-cell immunoglobulin and mucin domain-containing protein 4 [K26936]
  102746915: vacuolar fusion protein CCZ1, animal type [K27045]
  GAPVD1 (102747798): GTPase-activating protein and VPS9 domain-containing protein 1 [K27566]

Name of this pathway: Phagosome - Leptonychotes weddellii (Weddell seal)
KEGG pathway lww04145
Class: Cellular Processes > Transport and catabolism
